Organism: Setaria italica
Source: MapMan bin assignment (PLAZA 5.0)

Alpha subcomplex (12):
Seita.9G426500, Seita.9G508900, Seita.9G305900, Seita.3G162700, Seita.7G047900, Seita.9G200800, Seita.5G327700, Seita.5G288100, Seita.9G439000, Seita.1G365400, Seita.5G170400, Seita.3G201800

Carbonic anhydrase component (2):
Seita.2G410700, Seita.5G036900

Component CAL (1):
Seita.1G168800

Beta subcomplex (11):
Seita.1G199300, Seita.2G252600, Seita.4G122100, Seita.4G278700, Seita.4G284900, Seita.5G306900, Seita.6G156700, Seita.6G204200, Seita.9G309200, Seita.9G330200, Seita.9G554200

Component NduFS4 (1):
Seita.2G371000

Component NduFS5 (1):
Seita.6G246100

Component NduFS6 (1):
Seita.6G052100

Component NDUFC1 (1):
Seita.2G307500

Component NDUFC2 (1):
Seita.2G320500

Component P1 (1):
Seita.9G136800

Component P2 (1):
Seita.2G134300

MapMan bin: Cellular respiration > oxidative phosphorylation > NADH dehydrogenase complex > non-core modules
Identifier: 2.4.1.4
Parent bin: Cellular respiration > oxidative phosphorylation > NADH dehydrogenase complex
Child terms with annotated genes: Cellular respiration > oxidative phosphorylation > NADH dehydrogenase complex > non-core modules > alpha subcomplex (12); Cellular respiration > oxidative phosphorylation > NADH dehydrogenase complex > non-core modules > carbonic anhydrase component (gamma-CA) (2); Cellular respiration > oxidative phosphorylation > NADH dehydrogenase complex > non-core modules > component CAL (1); Cellular respiration > oxidative phosphorylation > NADH dehydrogenase complex > non-core modules > beta subcomplex (11); Cellular respiration > oxidative phosphorylation > NADH dehydrogenase complex > non-core modules > component NduFS4 (1); Cellular respiration > oxidative phosphorylation > NADH dehydrogenase complex > non-core modules > component NduFS5 (1); Cellular respiration > oxidative phosphorylation > NADH dehydrogenase complex > non-core modules > component NduFS6 (1); Cellular respiration > oxidative phosphorylation > NADH dehydrogenase complex > non-core modules > component NDUFC1 (1); Cellular respiration > oxidative phosphorylation > NADH dehydrogenase complex > non-core modules > component NDUFC2 (1); Cellular respiration > oxidative phosphorylation > NADH dehydrogenase complex > non-core modules > component P1 (1); Cellular respiration > oxidative phosphorylation > NADH dehydrogenase complex > non-core modules > component P2 (1)
